L-proline degradation into L-glutamate in Geosporobacter ferrireducens

Class: Amino-acid degradation. Proteins placed by automatic annotation (unreviewed entries).

Sub-pathway: L-glutamate from L-proline
Step 2 of 2: L-glutamate gamma-semialdehyde dehydrogenase (EC 1.2.1.88). Genes: Gferi_08150 (A0A1D8GF74)
  L-glutamate 5-semialdehyde + NAD(+) + H2O = L-glutamate + NADH + 2 H(+) [RHEA:30235]
